Protein lipoylation via endogenous pathway in Corvus moneduloides

Class: Protein modification. Proteins placed by automatic annotation (unreviewed entries).

Sub-pathway: protein N(6)-(lipoyl)lysine from octanoyl-[acyl-carrier-protein]
Step 2 of 2: lipoyl synthase (EC 2.8.1.8). Genes: LIAS (A0A8C3E8T9)
  [[Fe-S] cluster scaffold protein carrying a second [4Fe-4S](2+) cluster] + N(6)-octanoyl-L-lysyl-[protein] + 2 oxidized [2Fe-2S]-[ferredoxin] + 2 S-adenosyl-L-methionine + 4 H(+) = [[Fe-S] cluster scaffold protein] + N(6)-[(R)-dihydrolipoyl]-L-lysyl-[protein] + 4 Fe(3+) + 2 hydrogen sulfide + 2 5'-deoxyadenosine + 2 L-methionine + 2 reduced [2Fe-2S]-[ferredoxin] [RHEA:16585]
